# Cytoskeleton organisation > microfilament network > actin polymerisation > SCAR/WAVE ARP2/3-activating complex > component SCAR

Organism: Musa acuminata
Source: MapMan bin assignment (PLAZA 5.0)

Genes assigned to this bin (8):
Ma02_g17240, Ma05_g14280, Ma05_g31880, Ma05_g31890, Ma06_g34350, Ma08_g20990, Ma09_g04610, Ma10_g06640

Identifier: 20.2.2.2.4
Parent bin: Cytoskeleton organisation > microfilament network > actin polymerisation > SCAR/WAVE ARP2/3-activating complex
